One subsystem of EMBL GEMs Terrimicrobium sacchariphilum NM 5, a genome-scale metabolic model of Terrimicrobium sacchariphilum NM 5: 3 reactions and 3 genes.
The model file names no subsystems; reactions are grouped by the subsystem or pathway that their identifiers have in BiGG, VMH, KEGG or MetaCyc, so a group may be only a fragment of its pathway.

1. HSDx, EC 1.1.1.3
   L-Homoserine + NAD+ ⇌ L-Aspartate 4-semialdehyde + H+ + NADH  (cytosol)
   Genes: WP_075079881.1

2. L-allo-Threonine Aldolase, EC 4.1.2.5
   L-Allo-threonine → Acetaldehyde + Glycine  (cytosol)
   Genes: WP_075077594.1 or WP_075080547.1

3. Threonine aldolase, EC 4.1.2.5
   L-Threonine → Acetaldehyde + Glycine  (cytosol)
   Genes: WP_075077594.1 or WP_075080547.1

Genes: WP_075079881.1, WP_075077594.1, WP_075080547.1

Subsystem: Glycine, serine, alanine, and threonine metabolism